EMBL GEMs Ezakiella massiliensis Marseille P2951: Anaplerotic Reactions
Organism: Ezakiella massiliensis Marseille P2951
3 reactions and 3 genes.
The model file names no subsystems; reactions are grouped by the subsystem or pathway that their identifiers have in BiGG, VMH, KEGG or MetaCyc, so a group may be only a fragment of its pathway.

- L-Malate + NAD+ => CO2 + NADH + Pyruvate in the cytosol. Malic enzyme (NAD) (EC 1.1.1.39), encoded by WP_075573504.1.
- L-Malate + NADP+ => CO2 + NADPH + Pyruvate in the cytosol. Malic enzyme (NADP) (EC 1.1.1.40), encoded by WP_075573504.1.
- H2O + Diphosphate => H+ + 2 Phosphate in the cytosol. Inorganic diphosphatase (EC 3.6.1.1), encoded by WP_075574150.1 or WP_083427735.1.

Genes: WP_075573504.1, WP_075574150.1, WP_083427735.1